matairesinol biosynthesis

Organism: Oryza punctata
Source: OpunctataCyc enzyme list, placed on PMN pathways by enzyme name (computationally predicted pathway/genome database)

Identifier: PWY-5466
Pathway class: Lignan Biosynthesis
Linked pathways: (+)-pinoresinol -> sesamin biosynthesis; coniferyl alcohol -> phenylpropanoid biosynthesis
Evidence in the reference record: computational

Summary (from the reference record of this pathway):
General background: Lignans are a group of dimeric and/or oligomeric plant natural compounds of phenylpropanoid origin. They represent a structurally highly diverse compound class that is characterized by a 8,8'-linkage found in the C6-C3 dimers of coniferyl alcohol or other cinnamoyl alcohols although other interunit linkages (e.g. 8-5', 8-O-4) may also occur. Lignans and lignins are biosynthesized in two major branches which descend from the phenylpropanoid pathway. During the conquest of land this pathway has been substantially advanced with consequences for derivative biosyntheses such as for lignins/lignans, hydrolyzable and condensed tannins and flavonoids. Lignans are widespread among the plant kingdom but have not been found in aquatic plants such as algae indicating their crucial contribution to adaptation and fitness of terrestrial plants [PMID 11423139]. The structural biopolymers lignins and lignans accomplish different tasks in plants, lignins are involved in structural support and lignans have been attributed to protection and defense as their primary physiological functions. Taken together lignins and lignans count for about 30% of carbon in vascular plants. Beside their recognized functions as defense compounds in plants some lignans have attracted the attention of scientists because of their application in medicine and human health. Lignans possess most effective health protective and curative properties and have been employed as antioxidants [PMID 14995053], anti-carcinogenic agents [PMID 10800470] [PMID 16311631] and phytoestrogens [PMID 15377220]. Lignans can be subdivided into several structural subfamilies. The matairesinol pathway is an excellent example for a pathway that not only contains several types of lignans but also gives rise to other lignan subfamilies. (+)-pinoresinol (a furofuran) is sequentially converted to (+)-lariciresinol (a benzylaryltetrahydrofuran), (-)-secoisolariciresinol (a dibenzylbutane) and (-)-matairesinol (a dibenzylbutyrolactone) which is an intermediate in the biosynthetic route towards podophyllotoxin (an aryltetrahydronaphthalene) (compare 6-methoxypodophyllotoxin biosynthesis). About the pathway: Most lignans are optically active which results from the stereo-specific linkage that builds the various dimers. The unique protein that mediates the regio- and stereospecificity of bimolecular phenoxy radical coupling to generate oligomeric lignans and polymeric lignins has been identified and characterized [PMID 8994027]. It could be demonstrated that this protein forms a multigene family in plants [PMID 12359517] which are not limited to the formation of lignans but has been found to be involved in other biosyntheses of various phenolics employing corresponding radicals. The protein named 'dirigent protein' (DP) does not express any catalytic activity and serves only to bind and orientate the coniferyl alcohol-derived free radicals [PMID 10859176] [PMID 16023845]. The first step of the biosynthesis therefore includes two proteins, one enzyme which may be a unspecific oxidase and/or laccase and the dirigent protein mediating the radical-radical coupling with two coniferyl alcohol radical substrates [PMID 12135368] [PMID 14992596]. Two distinct enzyme classes of (+)-pinoresinol/(+)-lariciresinol reductase (PLR) have been identified that catalyze the second step in the matairesinol biosynthesis. Those enzymes are bifunctional and catalyze the enantioselective reduction of (+)-pinoresinol and (+)-lariciresinol towards (-)-secoisolaricinol as discovered in Forsythia [PMID 8910615] - left branch of the pathway- or engenders the formation of the opposite enantiomer (+)-secoisolariciresinol from (-)-pinoresinol and (-)-lariciresinol intermediates as demonstrated in western red cedar [PMID 9872995] - right branch of the pathway. Those enantiospecific enzymes have also been found in different species of the same genus [PMID 15949826]. Another bifunctional enzyme, i.e. (-)-secoisolariciresinol dehydrogenase (SDH) affords the formation of (-)-matairesinol [PMID 2037574] via the stable intermediate (-)-lactol [PMID 11278426]. The reaction mechanism was investigated in detail by means of the crystallized protein and it was shown that a catalytic triad with a strictly conserved tyrosine residue [PMID 15653677] was essential for catalytic activity [PMID 16493463].

Reactions in order:
1. 2 coniferyl alcohol + hydrogen peroxide => 2 coniferyl alcohol radical + 2 H2O (EC 1.11.1.7; RXN-17352)
   no enzyme is linked to this step in the database
2. 4 coniferyl alcohol + dioxygen => 4 coniferyl alcohol radical + 2 H2O (EC 1.10.3.2; RXN-17351)
   no enzyme is linked to this step in the database
3. 2 coniferyl alcohol radical => (+)-pinoresinol (EC 1.10.3.-; RXN-8677)
   enzyme: (+)-pinoresinol-forming dirigent protein, encoded by OPUNC07G22290
   follows step 1
4. H+ + (+)-pinoresinol + NADPH => (+)-lariciresinol + NADP+ (EC 1.23.1.1; RXN-8678)
   enzyme: (+)-pinoresinol reductase, encoded by OPUNC12G07220, OPUNC12G07260, OPUNC12G07280, OPUNC12G07310
   enzyme: (-)-pinoresinol reductase, encoded by OPUNC12G07250, OPUNC12G07290
5. (+)-lariciresinol + NADPH + H+ => (-)-secoisolariciresinol + NADP+ (EC 1.23.1.2; RXN-8679)
   enzyme: (+)-lariciresinol reductase, encoded by OPUNC12G07220, OPUNC12G07260
   enzyme: (-)-lariciresinol reductase, encoded by OPUNC12G07250, OPUNC12G07290, OPUNC12G07310
6. (-)-secoisolariciresinol + NAD+ => H+ + (3R,4R)-3,4-bis(4-hydroxy-3-methoxybenzyl)tetrahydro-2-furanol + NADH (EC 1.1.1; RXN-8680)
   no enzyme is linked to this step in the database
7. (3R,4R)-3,4-bis(4-hydroxy-3-methoxybenzyl)tetrahydro-2-furanol + NAD+ => H+ + (-)-matairesinol + NADH (EC 1.1.1.-; RXN-8681)
   no enzyme is linked to this step in the database
8. 2 coniferyl alcohol radical => (-)-pinoresinol (RXN-17353)
   no enzyme is linked to this step in the database
   follows step 2, 1
9. (-)-pinoresinol + NADPH + H+ => (-)-lariciresinol + NADP+ (EC 1.23.1.3; RXN-8683)
   enzyme: (+)-pinoresinol reductase, encoded by OPUNC12G07220, OPUNC12G07260, OPUNC12G07280, OPUNC12G07310
   enzyme: (-)-pinoresinol reductase, encoded by OPUNC12G07250, OPUNC12G07290
10. (-)-lariciresinol + NADPH + H+ => (+)-secoisolariciresinol + NADP+ (EC 1.23.1.4; RXN-8684)
   enzyme: (+)-lariciresinol reductase, encoded by OPUNC12G07220, OPUNC12G07260
   enzyme: (-)-lariciresinol reductase, encoded by OPUNC12G07250, OPUNC12G07290, OPUNC12G07310

Genes (7): OPUNC07G22290, OPUNC12G07220, OPUNC12G07250, OPUNC12G07260, OPUNC12G07280, OPUNC12G07290, OPUNC12G07310
